Protein ubiquitination in Neotoma lepida

Class: Protein modification. Proteins placed by automatic annotation (unreviewed entries).

Member: small monomeric GTPase (EC 3.6.5.2). Genes: A6R68_00491 (A0A1A6GYD9), A6R68_23335 (A0A1A6HY92)
  GTP + H2O = GDP + phosphate + H(+) [RHEA:19669]
Other members. Genes: A6R68_11296 (A0A1A6FUF6), A6R68_11635 (A0A1A6FUJ3), A6R68_10653 (A0A1A6FWB6), A6R68_10673 (A0A1A6FWD4), A6R68_10817 (A0A1A6FWX7), A6R68_10368 (A0A1A6FX67), A6R68_10388 (A0A1A6FX84), A6R68_10076 (A0A1A6FXT9), A6R68_10170 (A0A1A6FXU3), A6R68_10138 (A0A1A6FZ15), A6R68_10056 (A0A1A6FZ33), A6R68_10006 (A0A1A6FZB8), A6R68_10262 (A0A1A6FZL5), A6R68_10029 (A0A1A6G0A5), A6R68_08818 (A0A1A6G1I7), A6R68_09530 (A0A1A6G1T0), A6R68_08920 (A0A1A6G291), A6R68_08406 (A0A1A6G2N6), A6R68_08476 (A0A1A6G4W1), A6R68_08235 (A0A1A6G5I5), A6R68_07982 (A0A1A6GB17), A6R68_07720 (A0A1A6GBX7), A6R68_07902 (A0A1A6GCA4), A6R68_07477 (A0A1A6GCP0), A6R68_07036 (A0A1A6GDV1), A6R68_07945 (A0A1A6GDY2), A6R68_07294 (A0A1A6GE86), A6R68_06450 (A0A1A6GFK2), A6R68_06735 (A0A1A6GG21), A6R68_06708 (A0A1A6GG45), A6R68_06122 (A0A1A6GGG5), A6R68_06344 (A0A1A6GGY3), A6R68_06096 (A0A1A6GHP1), A6R68_05957 (A0A1A6GIC8), A6R68_06337 (A0A1A6GIH2), A6R68_05008 (A0A1A6GJK3), A6R68_04858 (A0A1A6GK03), A6R68_05483 (A0A1A6GKW0), A6R68_04565 (A0A1A6GL06), A6R68_04447 (A0A1A6GL51), A6R68_04467 (A0A1A6GLA2), A6R68_04855 (A0A1A6GLK7), A6R68_04708 (A0A1A6GM07), A6R68_04505 (A0A1A6GM76), A6R68_04506 (A0A1A6GMM1), A6R68_04857 (A0A1A6GMN5), A6R68_03608 (A0A1A6GNS9), A6R68_04102 (A0A1A6GNW8), A6R68_02911 (A0A1A6GQG3), A6R68_02566 (A0A1A6GRG3), A6R68_02843 (A0A1A6GSG3), A6R68_02487 (A0A1A6GSR6), A6R68_02744 (A0A1A6GSS6), A6R68_00793 (A0A1A6GWX5), A6R68_00775 (A0A1A6GWY9), A6R68_01304 (A0A1A6GX18), A6R68_00438 (A0A1A6GY06), A6R68_01076 (A0A1A6GYD2), A6R68_00181 (A0A1A6GYE9), A6R68_00065 (A0A1A6GYG8), A6R68_00010 (A0A1A6GYN0), A6R68_00020 (A0A1A6GYN8), A6R68_00665 (A0A1A6GZK6), A6R68_00504 (A0A1A6H007), A6R68_13692 (A0A1A6H025), A6R68_13319 (A0A1A6H0I6), A6R68_13808 (A0A1A6H1B0), A6R68_00024 (A0A1A6H1F5), A6R68_13091 (A0A1A6H1T2), A6R68_13012 (A0A1A6H220), A6R68_13417 (A0A1A6H2G7), A6R68_12988 (A0A1A6H3N9), A6R68_12875 (A0A1A6H4M1), A6R68_12867 (A0A1A6H4N1), A6R68_12048 (A0A1A6H4X0), A6R68_12511 (A0A1A6H4Z1), A6R68_15936 (A0A1A6H6Q7), A6R68_15025 (A0A1A6H800), A6R68_15034 (A0A1A6H803), A6R68_15730 (A0A1A6H804), A6R68_14451 (A0A1A6H8X8), A6R68_14551 (A0A1A6H9E5), A6R68_14519 (A0A1A6H9I2), A6R68_14408 (A0A1A6H9S2), A6R68_17860 (A0A1A6HAT3), A6R68_14572 (A0A1A6HBA3), A6R68_14401 (A0A1A6HBT2), A6R68_13977 (A0A1A6HC14), A6R68_17270 (A0A1A6HCH4), A6R68_13979 (A0A1A6HCU0), A6R68_17104 (A0A1A6HDV0), A6R68_16477 (A0A1A6HEQ9), A6R68_16765 (A0A1A6HEV5), A6R68_17236 (A0A1A6HF97), A6R68_17145 (A0A1A6HFK3), A6R68_16422 (A0A1A6HFU0), A6R68_16522 (A0A1A6HGD2), A6R68_16833 (A0A1A6HGE5), A6R68_16152 (A0A1A6HGS6), A6R68_16589 (A0A1A6HH12), A6R68_19526 (A0A1A6HIM6), A6R68_19206 (A0A1A6HJM6), A6R68_19689 (A0A1A6HJU6), A6R68_18770 (A0A1A6HJV9), A6R68_18937 (A0A1A6HKD1), A6R68_18268 (A0A1A6HLI4), A6R68_18987 (A0A1A6HLQ1), A6R68_18113 (A0A1A6HM08), A6R68_18498 (A0A1A6HM93), A6R68_18234 (A0A1A6HM98), A6R68_18210 (A0A1A6HMH5), A6R68_18361 (A0A1A6HND8), A6R68_22103 (A0A1A6HNX5), A6R68_21817 (A0A1A6HP05), A6R68_21893 (A0A1A6HPI5), A6R68_21329 (A0A1A6HPT8), A6R68_21308 (A0A1A6HPW3), A6R68_21722 (A0A1A6HQ03), A6R68_20963 (A0A1A6HQU5), A6R68_21387 (A0A1A6HQX7), A6R68_20488 (A0A1A6HST3), A6R68_20266 (A0A1A6HSV7), A6R68_20453 (A0A1A6HSW3), A6R68_20799 (A0A1A6HTE5), A6R68_20690 (A0A1A6HTR2), A6R68_23505 (A0A1A6HVL5), A6R68_24012 (A0A1A6HW91), A6R68_23071 (A0A1A6HXH3), A6R68_23428 (A0A1A6HXY0), A6R68_23123 (A0A1A6HY25), A6R68_22836 (A0A1A6HYT4)
